Pathway: Ascorbate and aldarate metabolism - Antechinus flavipes (yellow-footed antechinus)
KEGG pathway afz00053
Organism: Antechinus flavipes (yellow-footed antechinus) (Eukaryotes > Animals > Mammals > other Metatheria)
Projected from a reference pathway through KEGG orthologs, so not all of it need apply to this organism.
Class: Metabolism > Carbohydrate metabolism

Ascorbate biosynthesis, animals, glucose-1P => ascorbate (module M00129, complete in this genome):
Step 1: D-Glucose 1-phosphate => UDP-glucose. UTP + D-Glucose 1-phosphate <=> Diphosphate + UDP-glucose (R00289, EC 2.7.7.9). Catalysed by UTP--glucose-1-phosphate uridylyltransferase: UGP2 (127548131).
Step 2: UDP-glucose => UDP-glucuronate. UDP-glucose + H2O + 2 NAD+ <=> UDP-glucuronate + 2 NADH + 2 H+ (R00286, EC 1.1.1.22). Catalysed by UDPglucose 6-dehydrogenase: UGDH (127540304).
Step 3: UDP-glucuronate <=> beta-D-Glucuronoside. UDP-glucuronate + ROH <=> UDP + beta-D-Glucuronoside (R01383, EC 2.4.1.17). Catalysed by glucuronosyltransferase: 127541237, 127541389, 127562560.
Step 4: beta-D-Glucuronoside => D-Glucuronate. H2O + beta-D-Glucuronoside <=> D-Glucuronate + Alcohol (R01478, EC 3.2.1.31). Catalysed by beta-glucuronidase: GUSB (127558754); klotho: KL (127554681).
Step 5: D-Glucuronate <=> L-Gulonate. L-Gulonate + NADP+ <=> D-Glucuronate + NADPH + H+ (R01481, EC 1.1.1.2). Catalysed by alcohol dehydrogenase (NADP+): AKR1A1 (127563408).
Step 6: L-Gulonate <=> L-Gulono-1,4-lactone. L-Gulono-1,4-lactone + H2O <=> L-Gulonate (R02933, EC 3.1.1.17). Catalysed by gluconolactonase: 127553703, 127553704.
Step 7: L-Gulono-1,4-lactone => Ascorbate. L-Gulono-1,4-lactone + Oxygen <=> L-xylo-Hexulonolactone + Hydrogen peroxide (R03184, EC 1.1.3.8). Catalysed by L-gulonolactone oxidase: 127548799. Then: Ascorbate <=> L-xylo-Hexulonolactone (R00647). Non-enzymatic. Alternatively: L-Gulono-1,4-lactone + Oxygen <=> Ascorbate + Hydrogen peroxide (R10053, EC 1.1.3.8). Catalysed by L-gulonolactone oxidase: 127548799.

Further reactions:
  myo-Inositol => D-Glucuronate. myo-Inositol + Oxygen <=> D-Glucuronate + H2O (R01184, EC 1.13.99.1). Catalysed by inositol oxygenase: MIOX (127538824).
  L-Galactose => L-Galactono-1,4-lactone. L-Galactose + NAD+ <=> L-Galactono-1,4-lactone + NADH + H+ (R07675, EC 1.1.1.122). Catalysed by D-threo-aldose 1-dehydrogenase: HSD17B14 (127556573).
  UDP-glucuronate => D-Glucuronate. UDP-glucuronate + H2O <=> UDP + D-Glucuronate (R08615, EC 2.4.1.17). Catalysed by glucuronosyltransferase: 127541237, 127541389, 127562560.
  D-Glucuronolactone <=> D-Glucarate. D-Glucuronolactone + NAD+ + 2 H2O <=> D-Glucarate + NADH + H+ (R02957, EC 1.2.1.3). Catalysed by aldehyde dehydrogenase (NAD+): ALDH2 (127545479), ALDH16A1 (127556545), ALDH3A2 (127558784), ALDH1B1 (127560856); aldehyde dehydrogenase family 9 member A1: ALDH9A1 (127562963); aldehyde dehydrogenase family 7 member A1: ALDH7A1 (127560239).
  2,5-Dioxopentanoate <=> 2-Oxoglutarate. 2,5-Dioxopentanoate + NADP+ + H2O <=> 2-Oxoglutarate + NADPH + H+ (R00264, EC 1.2.1.3). Catalysed by aldehyde dehydrogenase (NAD+): ALDH2, ALDH16A1, ALDH3A2, ALDH1B1.

Modules complete in this genome:
  Ascorbate biosynthesis, animals, glucose-1P => ascorbate (M00129)
